AGORA2 Brachyspira pilosicoli WesB, a genome-scale metabolic model of Brachyspira pilosicoli WesB: subsystems with one or two reactions

- (Hydroxymethylphenyl)succinyl-CoA + Nicotinamide adenine dinucleotide <-> Benzoylsuccinyl-CoA + proton + Nicotinamide adenine dinucleotide - reduced in the cytosol. (3S)-3-Hydroxyacyl-CoA:NAD+ oxidoreductase, encoded by WESB_RS10095.
- 4-Methylmuconolactone <-> 3-Methylmuconolactone in the cytosol. 4-Carboxymethyl-4-methylbut-2-en-1,4-olide methylmutase, encoded by WP_014934006.1.
Subsystem: Toluene degradation

- 3-hydroxypropanoyl-CoA(4-) <-> Water + acryloyl-CoA(4-) in the cytosol. 3-Hydroxypropionyl-CoA hydro-lyase, encoded by WP_013243661.1 or WP_014933919.1.
Subsystem: Carbon fixation pathways in prokaryotes

- 4-nitrophenyl phosphate(2-) + Water -> proton + hydrogenphosphate + 4-Hydroxynitrobenzene, p-Nitrophenol in the cytosol. 4-Nitrophenyl phosphate phosphohydrolase (EC 3.1.3.1, 3.1.3.2, 3.1.3.41), encoded by WESB_RS10015 or WP_014933641.1.
Subsystem: Aminobenzoate degradation

- O-Acetyl-L-serine + trans-Zeatin <-> Acetate + proton + Lupinate in the cytosol. O-Acetyl-L-serine acetate-lyase (adding N6-substituted adenine), encoded by WP_014933741.1 or WP_014932355.1.
Subsystem: Zeatin biosynthesis

- Biuret + Water <-> Allophanate + Ammonium in the cytosol. biuret amidohydrolase, encoded by WESB_RS04030 or WP_014932680.1.
- Biuret + Water + proton <-> Carbon dioxide + Ammonium + Urea in the cytosol. Biuret amidohydrolase, encoded by WP_014932680.1 or WESB_RS04030.
Subsystem: Atrazine degradation

- (3S)-Citryl-CoA <-> Acetyl-CoA + proton + Oxaloacetate in the cytosol. (3S)-citryl-CoA oxaloacetate-lyase (acetyl-CoA-forming), encoded by WP_014932263.1.
Subsystem: C5-branched dibasic acid metabolism

- 25(S)-trihydroxycoprostanoyl-CoA + Nicotinamide adenine dinucleotide <-> 3a,7a-Dihydroxy-5b-24-oxocholestanoyl-CoA + proton + Nicotinamide adenine dinucleotide - reduced in the cytosol. 3alpha,7alpha,24-trihydroxy-5beta-cholestanoyl-CoA oxidoreductase (NAD), encoded by WESB_RS10095.
- 11-deoxycorticosterone <-> 20-Hydroxy-3-oxopregn-4-en-21-al in the cytosol. 11-Deoxycorticosterone ketol-isomerase, encoded by WP_013243096.1 or WESB_RS06515.
Subsystem: Steroid metabolism

- 2-Carboxy-2,5-dihydro-5-oxofuran-2-acetate + proton -> 5-Oxo-4,5-dihydrofuran-2-acetate + Carbon dioxide in the cytosol. 4-carboxymuconolactone decarboxylase (EC 4.1.1.44), encoded by WP_014933564.1 or WESB_RS09570.
Subsystem: Benzoate degradation

- Coproporphyrinogen III + 2 proton + O2 -> 2 Carbon dioxide + 2 Water + Protoporphyrinogen IX in the cytosol. Coproporphyrinogen Oxidase (O2 Required) (EC 1.3.3.3), encoded by WESB_RS09700.
- Fe2+ + Protoporphyrin -> 2 proton + Protoheme in the cytosol. Ferrochelatase, Cytosol, encoded by WESB_RS08110.
Subsystem: Heme synthesis

- Farnesyl diphosphate <-> alpha-Farnesene + Diphosphate in the cytosol. (2E,6E)-farnesyl-diphosphate diphosphate-lyase(alpha-farnesene-forming), encoded by WP_014932526.1 or WESB_RS03100.
- ATP + (R)-mevalonate -> (R)-5-phosphonatomevalonate(3-) + ADP + proton in the cytosol. Mevalonate Kinase (ATP) Cytosol, encoded by WESB_RS05155.
Subsystem: Squalene and cholesterol synthesis

- Water + Lactulose -> D-Fructose + D-Galactose in the cytosol. B-galactosidase (Lactulose), encoded by 1161918.5.433_12.peg.
Subsystem: Heparan sulfate degradation

- ATP + L-glutamate + tRNA (Glu) -> AMP + L-Glutamyl-tRNA(Glu) + Diphosphate in the cytosol. Glutamyl-tRNA synthetase (EC 6.1.1.17), encoded by WESB_RS07905.
Subsystem: tRNA Charging

- gibberellin A1(1-) + Water -> GA2 + D-Galactose in the cytosol. Beta-Galactosidase (EC 3.2.1.23), encoded by WESB_RS05640.
Subsystem: Glycosphingolipid metabolism

- 5(S)-HPETE(1-) + 2 Reduced glutathione -> 5(S)-HETE + Oxidized glutathione + Water in the cytosol. Glutathione Peroxidase (EC 1.11.1.9), encoded by WP_013244992.1 or WP_013244993.1 or WESB_RS04825.
Subsystem: Arachidonic acid metabolism

- Water + Isochorismate -> 2,3-Dihydro-2,3-dihydroxybenzoate + Pyruvate in the cytosol. isochorismatase (EC 3.3.2.1), encoded by WESB_RS09850.
Subsystem: Biosynthesis of siderophore group nonribosomal peptides

- Protein serine <-> [Protein]-D-serine in the cytosol. [Protein]-L-serine epimerase, encoded by WP_013243010.1 or WESB_RS07370.
- ATP + Protein histidine -> ADP + proton + Protein N-pros-phosphohistidine in the cytosol. ATP:protein-L-histidine N(pi)-phosphotransferase, encoded by WESB_RS07530 or WP_014933245.1.
Subsystem: Histone phosphorylation

- cis-2-Methyl-5-isopropylhexa-2,5-dienal + Water + Nicotinamide adenine dinucleotide <-> cis-2-Methyl-5-isopropylhexa-2,5-dienoic acid + 2 proton + Nicotinamide adenine dinucleotide - reduced in the cytosol. cis-2-Methyl-5-isopropylhexa-2,5-dienal dehydrogenase, encoded by WP_013244111.1 or WESB_RS12950.
- Water + Nicotinamide adenine dinucleotide + trans-2-Methyl-5-isopropylhexa-2,5-dienal <-> 2 proton + Nicotinamide adenine dinucleotide - reduced + trans-2-Methyl-5-isopropylhexa-2,5-dienoic acid in the cytosol. trans-2-Methyl-5-isopropylhexa-2,5-dienal dehydrogenase, encoded by WP_013244111.1 or WESB_RS12950.
Subsystem: Limonene and pinene degradation

- (Z)-Phenylacetaldehyde oxime <-> Benzyl cyanide + Water in the cytosol. (Z)-phenylacetaldehyde-oxime hydro-lyase, encoded by WP_014932078.1 or WESB_RS00315.
Subsystem: Cyanoamino acid metabolism

- Water + Sedoheptulose 1,7-bisphosphate -> hydrogenphosphate + Sedoheptulose 7-phosphate in the cytosol. Sedoheptulose 1,7-bisphosphate 1-phosphohydrolase, encoded by WP_014933794.1 or WESB_RS11050 or WP_014933796.1.
Subsystem: Carbon fixation in photosynthetic organisms

- Water + Se-Adenosylselenohomocysteine -> Adenosine + Selenohomocysteine in the cytosol. Se-Adenosylselenohomocysteine Hydrolase (EC 3.3.1.1), encoded by WESB_RS09850.
- ATP + Water + Selenide -> AMP + hydrogenphosphate + Selenophosphate in the cytosol. Selenophosphate Synthase (EC 2.7.9.3), encoded by WESB_RS00515.
Subsystem: Selenoamino acid metabolism

- L-arginine + Taurine <-> Ornithine + Taurocyamine in the cytosol. L-arginine:taurine amidinotransferase, encoded by WESB_RS12395 or WESB_RS12225 or WP_014933995.1.
Subsystem: Taurine and hypotaurine metabolism

- Nicotinamide adenine dinucleotide + 5beta-cholestane-3alpha,7alpha,26-triol <-> proton + Nicotinamide adenine dinucleotide - reduced + 3alpha,7alpha-dihydroxy-5beta-cholestan-26-al in the cytosol. Alcohol Dehydrogenase Bile Acid Biosynthesis, encoded by WP_013244005.1 or WESB_RS08905 or WESB_RS12025 or WP_014933464.1 or WP_014932115.1 or WESB_RS10515 or WESB_RS02525 or WESB_RS10345.
Subsystem: Bile acid synthesis